Two-component system - Bartonella grahamii
KEGG pathway bgr02020
Organism: Bartonella grahamii (Prokaryotes > Bacteria > Alphaproteobacteria > Bartonella)
Projected from a reference pathway through KEGG orthologs, so not all of it need apply to this organism.
Class: Environmental Information Processing > Signal transduction

Two-component signal transduction systems enable bacteria to sense, respond, and adapt to changes in their environment or in their intracellular state. Each two-component system consists of a sensor protein-histidine kinase (HK) and a response regulator (RR). In the prototypical two-component pathway, the sensor HK phosphorylates its own conserved His residue in response to a signal(s) in the environment. Subsequently, the phosphoryl group of HK is transferred onto a specific Asp residue on the RR. The activated RR can then effect changes in cellular physiology, often by regulating gene expression. Two-component pathways thus often enable cells to sense and respond to stimuli by inducing changes in transcription.

Interactions and regulation (reference wiring, genes placed by orthology)
* Key: -> activation, -| inhibition, => induced expression, =| repressed expression, --- binding, -+- dissociation, ..> indirect effect, -/- lost interaction, ... state change.
* Potassium cation is linked to envZ (relation type not given)
* envZ -> ompR (phosphorylation)
* Nitrogen is linked to ntrY (relation type not given)
* ntrY -> ntrX (phosphorylation)
* batS -> batR (phosphorylation)
* divK -> Bgr_05640 [pleC]
* divK -| Bgr_11910 [cckA] (indirect effect)
* Bgr_11910 [cckA] -> Bgr_14420 [chpT] (phosphorylation)
* Bgr_14420 [chpT] -| Bgr_11670 [cpdR] (phosphorylation)
* Bgr_14420 [chpT] -> ctrA (phosphorylation)

Genes
* Bgr_02510: periplasmic phosphate binding protein [K02040]
* envZ (Bgr_05460): sensor histidine kinase EnvZ [K07638; EC 2.7.13.3]
* ompR (Bgr_05470): transcriptional regulator OmpR [K07659]
* htrA1 (Bgr_05170): serine protease [K04771; EC 3.4.21.107]
* htrA3 (Bgr_13690): serine protease [K04771; EC 3.4.21.107]
* Bgr_11510: cytochrome c oxidase assembly protein [K02259; EC 1.17.99.9]
* dnaA (Bgr_01160): chromosomal replication initiator protein DnaA [K02313]
* batS (Bgr_00600): two-component sensor histidine kinase BatS [K14980; EC 2.7.13.3]
* batR (Bgr_00610): transcriptional regulator BatR [K14981]
* glnB (Bgr_12410): nitrogen regulatory protein P-II [K04751]
* glnA1 (Bgr_04190): glutamine synthetase [K01915; EC 6.3.1.2]
* glnA2 (Bgr_12420): glutamine synthetase I [K01915; EC 6.3.1.2]
* ntrY (Bgr_06670): nitrogen regulation protein NtrY [K13598; EC 2.7.13.3]
* ntrX (Bgr_06680): nitrogen regulation protein NtrX [K13599]
* Bgr_05640: two-component sensor histidine kinase [K07716; EC 2.7.13.3]
* divK (Bgr_12670): two component response regulator [K11443]
* Bgr_11910: sensor histidine kinase [K13587; EC 2.7.13.3]
* Bgr_14420: hypothetical protein [K13588]
* ctrA (Bgr_14410): cell cycle transcriptional regulator CtrA [K13584]
* Bgr_11670: response regulator [K13589]
* gltL (Bgr_13360): glutamate-aspartate ABC transporter ATP-binding component GltL [K10004; EC 7.4.2.1]
* gltK (Bgr_13350): glutamate-aspartate ABC transporter permease component GltK [K10002]
* gltJ (Bgr_13340): glutamate-aspartate ABC transporter permease component GltJ [K10003]
* gltI (Bgr_13330): glutamate-aspartate ABC transporter periplasmic component GltI [K10001]
* fbcF (Bgr_05300): ubiquinol-cytochrome c reductase, iron-sulfur subunit [K00411; EC 7.1.1.8]
* fbcB (Bgr_05310): ubiquinol-cytochrome c reductase cytochrome b subunit [K00412]
* Bgr_05320: ubiquinol-cytochrome c reductase, cytochrome c1 [K00413]
* Bgr_02460: cytochrome c [K08738]
* tolC (Bgr_13410): type I secretion outer membrane protein TolC [K12340]
